Threonine biosynthesis in Thermoplasmatales archaeon B DKE

Genome GCA_016806715.1 (Thermoplasmatota); 2 of 3 orthologous groups present.

- ThrB, Homoserine kinase (COG0083; EC 2.7.1.39): Thermo_01423 (QRF75914.1, 305 aa)
- ThrC, Threonine synthase (COG0498; EC 4.2.3.1): Thermo_01127 (QRF75621.1, 322 aa), Thermo_01879 (QRF76358.1, 340 aa)
Not found in this genome: SrkA (COG2334)
